FMN biosynthesis in Streptomyces paradoxus

Class: Cofactor biosynthesis. Proteins placed by automatic annotation (unreviewed entries).

Sub-pathway: FMN from riboflavin (ATP route)
Step 1 of 1: riboflavin kinase (EC 2.7.1.26); FAD synthase (EC 2.7.7.2). Genes: HNR57_006131 (A0A7W9TID0)
  riboflavin + ATP = FMN + ADP + H(+) [RHEA:14357]
  FMN + ATP + H(+) = FAD + diphosphate [RHEA:17237]
